Organism: Thermosynechococcus sichuanensis E542. Proteins placed by automatic annotation (unreviewed entries).

Other members. Genes: lspA (D3A95_12430, A0A3B7MFA1)

Pathway: lipoprotein biosynthesis (signal peptide cleavage) (protein modification) in Thermosynechococcus sichuanensis E542.
